Pathway: Propanoate metabolism - Haloarcula marismortui ATCC 33800
KEGG pathway hsin00640
Organism: Haloarcula marismortui ATCC 33800 (Prokaryotes > Archaea > Methanobacteriota > Haloarcula)
The steps and any description are KEGG's general ones. This genome's genes are matched to them by orthology.
Class: Metabolism > Carbohydrate metabolism

## Propanoyl-CoA metabolism, propanoyl-CoA => succinyl-CoA (module M00741, complete in this genome)
Step 1: Propanoyl-CoA => (S)-Methylmalonyl-CoA. ATP + Propanoyl-CoA + HCO3- <=> ADP + Orthophosphate + (S)-Methylmalonyl-CoA (R01859, EC 6.4.1.3). Catalysed by acetyl-CoA/propionyl-CoA/long-chain acyl-CoA carboxylase, biotin carboxylase, biotin carboxyl carrier protein: KDQ40_09685, KDQ40_16795; acetyl-CoA/propionyl-CoA carboxylase carboxyl transferase subunit: KDQ40_09675, KDQ40_05740; acetyl-CoA/propionyl-CoA carboxylase, PccX subunit: KDQ40_09680, KDQ40_05745.
Step 2: (S)-Methylmalonyl-CoA <=> (R)-Methylmalonyl-CoA. (R)-Methylmalonyl-CoA <=> (S)-Methylmalonyl-CoA (R02765, EC 5.1.99.1). Catalysed by methylmalonyl-CoA/ethylmalonyl-CoA epimerase: mce (KDQ40_07000), KDQ40_16915.
Step 3: (R)-Methylmalonyl-CoA <=> Succinyl-CoA (R00833, EC 5.4.99.2). Catalysed by methylmalonyl-CoA mutase, N-terminal domain: KDQ40_06995, KDQ40_04125; methylmalonyl-CoA mutase, C-terminal domain: KDQ40_05600.

## Further reactions
* Propanoyl-CoA <=> Propenoyl-CoA. Electron-transferring flavoprotein + Propanoyl-CoA <=> Reduced electron-transferring flavoprotein + Propenoyl-CoA (R04432, EC 1.3.8.1). Catalysed by butyryl-CoA dehydrogenase: KDQ40_04980.
* Oxaloacetate + Propanoyl-CoA <=> 2-Methylcitrate. 2-Methylcitrate + CoA <=> Propanoyl-CoA + Oxaloacetate + H2O (R00931, EC 2.3.3.5). Catalysed by 2-methylcitrate synthase: KDQ40_14555.
* Propanoyl-CoA <=> Propionyladenylate. Propionyladenylate + CoA <=> AMP + Propanoyl-CoA (R00926, EC 6.2.1.1). Catalysed by acetyl-CoA synthetase: KDQ40_06945, acs (KDQ40_11300), acs (KDQ40_11310), KDQ40_16785, KDQ40_16975, KDQ40_03830.
* Propionyladenylate <=> Propanoate. ATP + Propanoate <=> Diphosphate + Propionyladenylate (R01354, EC 6.2.1.1). Catalysed by acetyl-CoA synthetase: KDQ40_06945, acs, KDQ40_16785, KDQ40_16975, KDQ40_03830.
* Propanoate <=> Propanoyl-CoA. ATP + Propanoate + CoA <=> ADP + Orthophosphate + Propanoyl-CoA (R00920, EC 6.2.1.13). Catalysed by acetate---CoA ligase (ADP-forming): KDQ40_05805.
* Propanoyl-CoA => 2-Oxobutanoate. 2 Oxidized ferredoxin + 2-Oxobutanoate + CoA <=> 2 Reduced ferredoxin + Propanoyl-CoA + CO2 + 2 H+ (R01199, EC 1.2.7.1). Catalysed by pyruvate ferredoxin oxidoreductase alpha subunit: KDQ40_04150; pyruvate ferredoxin oxidoreductase beta subunit: KDQ40_04145.
* Enzyme N6-(dihydrolipoyl)lysine => Enzyme N6-(lipoyl)lysine. Enzyme N6-(dihydrolipoyl)lysine + NAD+ <=> Enzyme N6-(lipoyl)lysine + NADH + H+ (R07618, EC 1.8.1.4). Catalysed by dihydrolipoyl dehydrogenase: lpdA (KDQ40_12610), lpdA (KDQ40_17050).
* beta-Alanine <=> 3-Oxopropanoate. beta-Alanine + 2-Oxoglutarate <=> 3-Oxopropanoate + L-Glutamate (R00908, EC 2.6.1.19). Catalysed by 4-aminobutyrate aminotransferase: KDQ40_07300.
* Acetyl-CoA => Malonyl-CoA. ATP + Acetyl-CoA + HCO3- <=> ADP + Orthophosphate + Malonyl-CoA (R00742, EC 6.4.1.2). Catalysed by acetyl-CoA/propionyl-CoA/long-chain acyl-CoA carboxylase, biotin carboxylase, biotin carboxyl carrier protein: KDQ40_09685, KDQ40_16795; acetyl-CoA/propionyl-CoA carboxylase carboxyl transferase subunit: KDQ40_09675, KDQ40_05740; acetyl-CoA/propionyl-CoA carboxylase, PccX subunit: KDQ40_09680, KDQ40_05745.
* Succinate <=> Succinyl-CoA. ATP + Succinate + CoA <=> ADP + Orthophosphate + Succinyl-CoA (R00405, EC 6.2.1.5). Catalysed by succinyl-CoA synthetase alpha subunit: sucD (KDQ40_07650); succinyl-CoA synthetase beta subunit: sucC (KDQ40_07645).
* Glycerone phosphate => Methylglyoxal. Glycerone phosphate <=> Methylglyoxal + Orthophosphate (R01016, EC 4.2.3.3). Catalysed by methylglyoxal synthase: KDQ40_00105.

## Compounds on the reference map, across all species
Acetyl-CoA; Succinate; Thiamin diphosphate; Malonyl-CoA; Succinyl-CoA; beta-Alanine; Propanoyl-CoA; 2-Oxobutanoate; Glycerone phosphate; Propanoate; (S)-Lactate; 3-Oxopropanoate; (S)-Lactaldehyde; Propanal; Acrylic acid; Methylglyoxal; Propane-1,2-diol; (S)-Methylmalonyl-CoA; Propynoate; Lactoyl-CoA; Propenoyl-CoA; 3-Hydroxypropanoate; (R)-Methylmalonyl-CoA; Methylmalonate; 2-Methylcitrate; beta-Alanyl-CoA; Propanoyl phosphate; (Z)-But-2-ene-1,2,3-tricarboxylate; (2S,3R)-3-Hydroxybutane-1,2,3-tricarboxylate; Hydroxyacetone; 3-Hydroxypropionyl-CoA; Propane-1-ol; Propionyladenylate; 2-Hydroxybutanoic acid; 3-Oxopropionyl-CoA; (S)-Methylmalonate semialdehyde; Enzyme N6-(lipoyl)lysine; Enzyme N6-(dihydrolipoyl)lysine; 2-(alpha-Hydroxypropyl)thiamine diphosphate; Enzyme N6-(S-propyldihydrolipoyl)lysine; 2-Methyl-trans-aconitate

## Modules complete in this genome
* Propanoyl-CoA metabolism, propanoyl-CoA => succinyl-CoA (M00741)

## Related pathways
* Glycolysis / Gluconeogenesis; Citrate cycle (TCA cycle); Glycine, serine and threonine metabolism; Cysteine and methionine metabolism; Valine, leucine and isoleucine degradation; beta-Alanine metabolism; Pyruvate metabolism; C5-Branched dibasic acid metabolism; Pantothenate and CoA biosynthesis
